Pathway: Nitrotoluene degradation - Aliisedimentitalea scapharcae
KEGG pathway asca00633
Organism: Aliisedimentitalea scapharcae (Prokaryotes > Bacteria > Alphaproteobacteria > Aliisedimentitalea)
Derived from the reference map by orthology, which does not show that the pathway is active here.
Class: Metabolism > Xenobiotics biodegradation and metabolism

Reactions:
  Trinitrotoluene => 4-Hydroxylamino-2,6-dinitrotoluene. Trinitrotoluene + 2 NADPH + 2 H+ <=> 4-Hydroxylamino-2,6-dinitrotoluene + 2 NADP+ + H2O (R08014, EC 1.-.-.-). Catalysed by N-ethylmaleimide reductase: QEZ52_04650, QEZ52_23010.
  Trinitrotoluene => 4-Hydroxylamino-2,6-dinitrotoluene. Trinitrotoluene + 2 NADH + 2 H+ <=> 4-Hydroxylamino-2,6-dinitrotoluene + 2 NAD+ + H2O (R08017, EC 1.-.-.-). Catalysed by N-ethylmaleimide reductase: QEZ52_04650, QEZ52_23010.
  Trinitrotoluene => 2-Hydroxylamino-4,6-dinitrotoluene. Trinitrotoluene + 2 NADH + 2 H+ <=> 2-Hydroxylamino-4,6-dinitrotoluene + 2 NAD+ + H2O (R08042, EC 1.-.-.-). Catalysed by N-ethylmaleimide reductase: QEZ52_04650, QEZ52_23010.
  2,4-Dinitrotoluene => 4-Methyl-5-nitrocatechol. 2,4-Dinitrotoluene + NADH + Oxygen + H+ <=> 4-Methyl-5-nitrocatechol + NAD+ + Nitrite (R09233, EC 1.14.12.24). Catalysed by naphthalene 1,2-dioxygenase ferredoxin component: QEZ52_16380.
